# Ethylene Glycol Degradation (SMP0349587, PW355367)

Organism: Bacteroides cellulosilyticus DSM 14838
Category: Metabolite Pathway / Metabolic
Propagated by homology from SMP0002105

## Compounds and other labels in the diagram
Ethylene glycol; Glycolaldehyde; Glycolic acid; Hydrogen Ion; NAD; NADH; Water

## Description
Ethylene glycol, or 1,2-ethanediol, is used to produce substances such as plastics, solvents, surfactants, explosives and cosmetics. Many of these are discarded into waste treatment and landfills. Both aerobic and anaerobic microorganisms can degrade ethylene glycol. While ethylene glycol cannot be used as a carbon source by wild-type E.coli, it can be utilized by isolated mutant strains. These strains contain two regulatory mutations: a mutation that increases propanediol oxidoreductase levels which functions to metabolize propanediol, and increased activity of Glycolaldehyde dehydrogenase to produce glycolate from glycolaldehyde.